Sulfur metabolism in Chanos chanos

Class: Energy metabolism. Proteins placed by automatic annotation (unreviewed entries).

Member: sulfite oxidase (EC 1.8.3.1). Genes: suox (A0A6J2VTQ0)
  sulfite + O2 + H2O = sulfate + H2O2 [RHEA:24600]
